# Chloroalkane and chloroalkene degradation - Mycobacterium shinjukuense
KEGG pathway mshj00625
Organism: Mycobacterium shinjukuense (Prokaryotes > Bacteria > Actinomycetota > Mycobacterium)
The steps and any description are KEGG's general ones. This genome's genes are matched to them by orthology.
Class: Metabolism > Xenobiotics biodegradation and metabolism

Reactions:
  1,2-Dichloroethane => 2-Chloroethanol. 1,2-Dichloroethane + H2O <=> 2-Chloroethanol + Hydrochloric acid (R05284, EC 3.8.1.5). Catalysed by haloalkane dehalogenase: dhmA2 (MSHI_13630), dhaA (MSHI_19390).
  Chloroacetaldehyde => Chloroacetic acid. Chloroacetaldehyde + NAD+ + H2O <=> Chloroacetic acid + NADH + H+ (R05286, EC 1.2.1.3). Catalysed by aldehyde dehydrogenase (NAD+): MSHI_32550, MSHI_33300, aldA (MSHI_39970).
  trans-1,3-Dichloropropene => trans-3-Chloro-2-propene-1-ol. trans-1,3-Dichloropropene + H2O <=> trans-3-Chloro-2-propene-1-ol + Hydrochloric acid (R05367, EC 3.8.1.5). Catalysed by haloalkane dehalogenase: dhmA2, dhaA.
  trans-3-Chloro-2-propene-1-ol => trans-3-Chloroallyl aldehyde. trans-3-Chloro-2-propene-1-ol + NAD+ <=> trans-3-Chloroallyl aldehyde + NADH + H+ (R05233, EC 1.1.1.1). Catalysed by S-(hydroxymethyl)glutathione dehydrogenase / alcohol dehydrogenase: adhB (MSHI_39900); alcohol dehydrogenase, propanol-preferring: adhA (MSHI_13410).
  trans-3-Chloroallyl aldehyde => trans-3-Chloroacrylic acid. trans-3-Chloroallyl aldehyde + H2O <=> trans-3-Chloroacrylic acid + 2 H+ (R05237, EC 1.2.1.3). Catalysed by aldehyde dehydrogenase (NAD+): MSHI_32550, MSHI_33300, aldA.
  cis-1,3-Dichloropropene => cis-3-Chloro-2-propene-1-ol. cis-1,3-Dichloropropene + H2O <=> cis-3-Chloro-2-propene-1-ol + Hydrochloric acid (R05368, EC 3.8.1.5). Catalysed by haloalkane dehalogenase: dhmA2, dhaA.
  cis-3-Chloro-2-propene-1-ol => cis-3-Chloroallyl aldehyde. cis-3-Chloro-2-propene-1-ol + NAD+ <=> cis-3-Chloroallyl aldehyde + NADH + H+ (R05234, EC 1.1.1.1). Catalysed by S-(hydroxymethyl)glutathione dehydrogenase / alcohol dehydrogenase: adhB; alcohol dehydrogenase, propanol-preferring: adhA.
  cis-3-Chloroallyl aldehyde => cis-3-Chloroacrylic acid. cis-3-Chloroallyl aldehyde + H2O <=> cis-3-Chloroacrylic acid + 2 H+ (R05238, EC 1.2.1.3). Catalysed by aldehyde dehydrogenase (NAD+): MSHI_32550, MSHI_33300, aldA.
